Organism: Rhodopseudomonas palustris CGA009, genome GCF_000195775.2 (Alphaproteobacteria); 1 of 26 orthologous groups of one pathway present.

- PsbD, Photosystem II reaction center D2, PsbD (COG5719): TX73_RS07855 (WP_011157088.1, 277 aa), TX73_RS07860 (WP_011157089.1, 307 aa)
Not found in this genome: PsbA (COG5716), PsbB (COG5717), PsbC (COG5718), PsbE (COG5720), PsbF (COG5721), PsbH (COG5722), PsbI (COG5723), PsbJ (COG5724), PsbK (COG5725), PsbL (COG5726), PsbM (COG5727), PsbN (COG5728), PsbO (COG5729), PsbP (COG5730), PsbT (COG5731), PsbW (COG5732), PsbX (COG5733), PsbY (COG5734), PsbZ (COG5735), Psb27 (COG5736), PsbU (COG5737), PsbV (COG5738), PsbQ (COG5739), THF1 (COG5740), Ycf12 (COG5741)

Pathway or system: Photosystem II.
